Protein lipoylation via endogenous pathway in Robiginitalea biformata HTCC2501

Class: Protein modification. Proteins placed by automatic annotation (unreviewed entries).

Sub-pathway: protein N(6)-(lipoyl)lysine from octanoyl-[acyl-carrier-protein]
Step 1 of 2: lipoyl(octanoyl) transferase (EC 2.3.1.181). Genes: lipB (RB2501_09290, A4CJH8)
  octanoyl-[ACP] + L-lysyl-[protein] = N(6)-octanoyl-L-lysyl-[protein] + holo-[ACP] + H(+) [RHEA:17665]
Step 2 of 2: lipoyl synthase (EC 2.8.1.8). Genes: lipA (RB2501_02425, A4CPC2)
  [[Fe-S] cluster scaffold protein carrying a second [4Fe-4S](2+) cluster] + N(6)-octanoyl-L-lysyl-[protein] + 2 oxidized [2Fe-2S]-[ferredoxin] + 2 S-adenosyl-L-methionine + 4 H(+) = [[Fe-S] cluster scaffold protein] + N(6)-[(R)-dihydrolipoyl]-L-lysyl-[protein] + 4 Fe(3+) + 2 hydrogen sulfide + 2 5'-deoxyadenosine + 2 L-methionine + 2 reduced [2Fe-2S]-[ferredoxin] [RHEA:16585]
